A KEGG organism pathway
Organism: Quillaja saponaria (soapbark tree) (Eukaryotes > Plants > Eudicots > Quillaja family)
Derived from the reference map by orthology, which does not show that the pathway is active here.

[Interactions and regulation (reference wiring, genes placed by orthology)]
  O6P43_007937 [RAB5B] group (O6P43_007937 [RAB5B], O6P43_018131 [RAB5C], O6P43_027791 [RAB5C], O6P43_020522 [RAB5C], O6P43_014220 [RAB5C]) binds O6P43_033174 [PIK3C3].
  O6P43_008045 [RAB7A] group (O6P43_008045 [RAB7A], O6P43_018151 [RAB7A], O6P43_027766 [RAB7A], O6P43_001912 [RAB7A], O6P43_011606 [RAB7A], O6P43_004135 [RAB7A], O6P43_023295 [RAB7A]) binds the complex of O6P43_009070 [TUBA] group (O6P43_009070 [TUBA], O6P43_009859 [TUBA], O6P43_011846 [TUBA], O6P43_019515 [TUBA], O6P43_031152 [TUBA], O6P43_022022 [TUBA], O6P43_006176 [TUBA], O6P43_015449 [TUBA]) + O6P43_034229 [TUBB] group (O6P43_034229 [TUBB], O6P43_016674 [TUBB], O6P43_024186 [TUBB], O6P43_024196 [TUBB], O6P43_008205 [TUBB], O6P43_008483 [TUBB], O6P43_026432 [TUBB], O6P43_010030 [TUBB], O6P43_018687 [TUBB], O6P43_013163 [TUBB], O6P43_004297 [TUBB], O6P43_005182 [TUBB], O6P43_006335 [TUBB], O6P43_016275 [TUBB]).
  O6P43_009070 [TUBA] group binds O6P43_034229 [TUBB] group.

[Genes]
  O6P43_016722: syntaxin-81 [K08492]
  O6P43_008228: 25.3 kDa vesicle transport protein [K08517]
  O6P43_027513: 25.3 kDa vesicle transport protein [K08517]
  O6P43_018435: 25.3 kDa vesicle transport protein [K08517]
  O6P43_007937: Ras-related protein [K07888]
  O6P43_018131: Ras-related protein [K07889]
  O6P43_027791: Ras-related protein [K07889]
  O6P43_020522: Ras-related protein [K07889]
  O6P43_014220: Ras-related protein [K07889]
  O6P43_033174: Phosphatidylinositol 3-kinase [K00914; EC 2.7.1.137]
  O6P43_017863: vacuolar ATP synthase subunit A [K02145; EC 7.1.2.2]
  O6P43_028021: vacuolar ATP synthase subunit A [K02145; EC 7.1.2.2]
  O6P43_002148: putative ATP synthase subunit beta vacuolar [K02147]
  O6P43_011430: putative ATP synthase subunit beta vacuolar [K02147]
  O6P43_009743: V-type proton ATPase subunit C [K02148]
  O6P43_006088: V-type proton ATPase subunit C [K02148]
  O6P43_017942: V-type proton ATPase subunit D [K02149]
  O6P43_027944: V-type proton ATPase subunit D [K02149]
  O6P43_016447: V-type proton ATPase subunit E-like [K02150]
  O6P43_021011: V-type proton ATPase subunit E-like [K02150]
  O6P43_014737: V-type proton ATPase subunit E [K02150]
  O6P43_007628: V-type proton ATPase subunit F [K02151]
  O6P43_010569: V-type proton ATPase subunit F [K02151]
  O6P43_017290: V-type proton ATPase subunit G [K02152]
  O6P43_026956: V-type proton ATPase subunit G [K02152]
  O6P43_006670: V-type proton ATPase subunit G [K02152]
  O6P43_021234: V-type proton ATPase subunit e1 [K02153]
  O6P43_000283: V-type proton ATPase subunit a [K02154]
  O6P43_002020: V-type proton ATPase subunit a [K02154]
  O6P43_018635: V-type proton ATPase subunit a [K02154]
  O6P43_028326: V-type proton ATPase subunit a [K02154]
  O6P43_009061: V-type proton ATPase subunit [K02146]
  O6P43_004515: V-type proton ATPase subunit [K02146]
  O6P43_024716: V-type proton ATPase subunit H [K02144]
  O6P43_033760: V-type proton ATPase subunit H [K02144]
  O6P43_024845: V-type proton ATPase proteolipid subunit [K02155]
  O6P43_002049: V-type proton ATPase proteolipid subunit [K02155]
  O6P43_011533: V-type proton ATPase proteolipid subunit [K02155]
  O6P43_019763: V-type proton ATPase proteolipid subunit [K02155]
  O6P43_006035: V-type proton ATPase proteolipid subunit [K02155]
  O6P43_015178: V-type proton ATPase proteolipid subunit [K02155]
  O6P43_033634: V-type proton ATPase proteolipid subunit [K02155]
  O6P43_019406: V-type proton ATPase proteolipid subunit [K03661]
  O6P43_015654: V-type proton ATPase proteolipid subunit [K03661]
  O6P43_008045: Ras-related protein Rab7 [K07897; EC 3.6.5.2]
  O6P43_018151: Ras-related protein Rab7 [K07897; EC 3.6.5.2]
  O6P43_027766: Ras-related protein Rab7 [K07897; EC 3.6.5.2]
  O6P43_001912: Ras-related protein Rab7 [K07897; EC 3.6.5.2]
  O6P43_011606: Ras-related protein Rab7 [K07897; EC 3.6.5.2]
  O6P43_004135: Ras-related protein Rab7 [K07897; EC 3.6.5.2]
  O6P43_023295: ras-related protein Rab7-like [K07897; EC 3.6.5.2]
  O6P43_009070: Tubulin alpha chain [K07374]
  O6P43_009859: Tubulin alpha chain [K07374]
  O6P43_011846: Tubulin alpha chain [K07374]
  O6P43_019515: Tubulin alpha chain [K07374]
  O6P43_031152: Tubulin alpha chain [K07374]
  O6P43_022022: Tubulin alpha chain [K07374]
  O6P43_006176: Tubulin alpha chain [K07374]
  O6P43_015449: Tubulin alpha chain [K07374]
  O6P43_034229: Tubulin beta chain [K07375]
  O6P43_016674: Tubulin beta chain [K07375]
  O6P43_024186: Tubulin beta chain [K07375]
  O6P43_024196: Tubulin beta chain [K07375]
  O6P43_008205: Tubulin beta chain [K07375]
  O6P43_008483: Tubulin beta chain [K07375]
  O6P43_026432: Tubulin beta chain [K07375]
  O6P43_010030: Tubulin beta chain [K07375]
  O6P43_018687: Tubulin beta chain [K07375]
  O6P43_013163: Tubulin beta chain [K07375]
  O6P43_004297: Tubulin beta chain [K07375]
  O6P43_005182: Tubulin beta chain [K07375]
  O6P43_006335: Tubulin beta chain [K07375]
  O6P43_016275: Tubulin beta chain [K07375]
  O6P43_008023: 1-phosphatidylinositol-3-phosphate 5-kinase [K00921; EC 2.7.1.150]
  O6P43_025818: 1-phosphatidylinositol-3-phosphate 5-kinase [K00921; EC 2.7.1.150]
  O6P43_027483: 1-phosphatidylinositol-3-phosphate 5-kinase [K00921; EC 2.7.1.150]
  O6P43_018470: 1-phosphatidylinositol-3-phosphate 5-kinase [K00921; EC 2.7.1.150]
  O6P43_003783: 1-phosphatidylinositol-3-phosphate 5-kinase [K00921; EC 2.7.1.150]
  O6P43_004115: 1-phosphatidylinositol-3-phosphate 5-kinase [K00921; EC 2.7.1.150]
  O6P43_021975: 1-phosphatidylinositol-3-phosphate 5-kinase [K00921; EC 2.7.1.150]
  O6P43_032624: 1-phosphatidylinositol-3-phosphate 5-kinase [K00921; EC 2.7.1.150]
  O6P43_001063: protein transport protein Sec61 subunit alpha-like [K10956]
  O6P43_029204: protein transport protein Sec61 subunit alpha-like [K10956]
  O6P43_002915: Preprotein translocase subunit SECY, chloroplastic [K10956]
  O6P43_022270: Preprotein translocase subunit SECY, chloroplastic [K10956]
  O6P43_017367: Protein transport protein Sec61 subunit beta [K09481]
  O6P43_000306: Protein transport protein Sec61 subunit beta [K09481]
  O6P43_027012: Protein transport protein Sec61 subunit beta [K09481]
  O6P43_028351: Protein transport protein Sec61 subunit beta [K09481]
  O6P43_011827: Protein transport protein Sec61 subunit gamma [K07342]
  O6P43_030718: Protein transport protein Sec61 subunit gamma [K07342]
  O6P43_031137: Protein transport protein Sec61 subunit gamma [K07342]
  O6P43_022538: Protein transport protein Sec61 subunit gamma [K07342]
  O6P43_007433: Calreticulin [K08057]
  O6P43_007776: Calreticulin [K08057]
  O6P43_000054: Calreticulin [K08057]
  O6P43_011040: Calreticulin [K08057]
  O6P43_030300: Calnexin-like [K08054]
  O6P43_023482: Calreticulin/calnexin [K08054]
  O6P43_007906: Rac-like GTP-binding protein [K04392]
  O6P43_017281: Rac-like GTP-binding protein [K04392]
  O6P43_017283: Rac-like GTP-binding protein [K04392]
  O6P43_024895: Rac-like GTP-binding protein [K04392]
  O6P43_026864: Rac-like GTP-binding protein [K04392]
  O6P43_000793: Rac-like GTP-binding protein [K04392]
  O6P43_018701: Rac-like GTP-binding protein [K04392]
  O6P43_002121: Rac-like GTP-binding protein [K04392]
  O6P43_011457: Rac-like GTP-binding protein [K04392]
  O6P43_012709: Rac-like GTP-binding protein [K04392]
  O6P43_004008: Rac-like GTP-binding protein [K04392]
  O6P43_030900: Rac-like GTP-binding protein [K04392]
  O6P43_022739: Rac-like GTP-binding protein [K04392]
  O6P43_016291: Rac-like GTP-binding protein [K04392]
  O6P43_033588: Rac-like GTP-binding protein [K04392]

This pathway is Phagosome - Quillaja saponaria (soapbark tree).
KEGG pathway qsa04145
Class: Cellular Processes > Transport and catabolism
